Organism: Halorubrum saccharovorum DSM 1137. Proteins placed by automatic annotation (unreviewed entries).

Other members. Genes: C471_14727 (M0DMP6)

Pathway: protein glycosylation (protein modification) in Halorubrum saccharovorum DSM 1137.
